One subsystem of EMBL GEMs Caloramator quimbayensis USBA 833, a genome-scale metabolic model of Caloramator quimbayensis USBA 833: 8 reactions and 8 genes.
The model file names no subsystems; reactions are grouped by the subsystem or pathway that their identifiers have in BiGG, VMH, KEGG or MetaCyc, so a group may be only a fragment of its pathway.

- Coenzyme A + S Succinyldihydrolipoamide -> Succinyl-CoA + Dihydrolipoamide in the cytosol. Oxoglutarate dehydrogenase (dihydrolipoamide S-succinyltransferase) (EC 2.3.1.61), no gene assigned.
- Fumarate + H2O <-> L-Malate in the cytosol. Fumarase (EC 4.2.1.2), encoded by WP_078696595.1 and WP_078696596.1.
- L-Malate + Nicotinamide adenine dinucleotide <-> H+ + Nicotinamide adenine dinucleotide - reduced + Oxaloacetate in the cytosol. Malate dehydrogenase (EC 1.1.1.37), encoded by WP_078697119.1.
- Acetyl-CoA + H2O + Oxaloacetate -> Citrate + Coenzyme A + H+ in the cytosol. Citrate synthase (EC 2.3.3.3), encoded by WP_078696150.1.
- Citrate <-> Isocitrate in the cytosol. Aconitase (EC 4.2.1.3), encoded by WP_078696067.1.
- Cis-Aconitate + H2O <-> Isocitrate in the cytosol. Aconitase (half-reaction B, Isocitrate hydro-lyase) (EC 4.2.1.3), encoded by WP_078696067.1.
- Citrate <-> Cis-Aconitate + H2O in the cytosol. Aconitase (half-reaction A, Citrate hydro-lyase) (EC 4.2.1.3), encoded by WP_078696067.1.
- Citrate -> Acetate + Oxaloacetate in the cytosol. Citrate lyase (EC 4.1.3.6), encoded by WP_078696598.1 and WP_078696599.1 and WP_078696600.1.

Genes: WP_078696067.1, WP_078696598.1, WP_078696599.1, WP_078696600.1, WP_078696150.1, WP_078696595.1, WP_078696596.1, WP_078697119.1

Subsystem: Citric Acid Cycle